D-alanine biosynthesis in Albimonas pacifica

Class: Amino-acid biosynthesis. Proteins placed by automatic annotation (unreviewed entries).

Sub-pathway: D-alanine from L-alanine
Step 1 of 1: alanine racemase (EC 5.1.1.1). Genes: SAMN05216258_105376 (A0A1I3GWT8)
  L-alanine = D-alanine [RHEA:20249]
